# Cell cycle organisation > cell cycle control > regulation > regulatory kinase (WEE1)

Organism: Triticum turgidum
Source: MapMan bin assignment (PLAZA 5.0)

Genes assigned to this bin (2):
- TRITD6Av1G027820
- TRITD6Bv1G041220

Identifier: 13.1.2.4
Parent bin: Cell cycle organisation > cell cycle control > regulation
